Organism: Affinirhizobium straminoryzae. Proteins placed by automatic annotation (unreviewed entries).

Sub-pathway: dTMP from thymine
Step 1 of 2: thymidine phosphorylase (EC 2.4.2.4); pyrimidine-nucleoside phosphorylase (EC 2.4.2.2). Genes: deoA (FNA46_18225, A0A549T3G0)
  thymidine + phosphate = 2-deoxy-alpha-D-ribose 1-phosphate + thymine [RHEA:16037]

Pathway: dTMP biosynthesis via salvage pathway (pyrimidine metabolism) in Affinirhizobium straminoryzae.
